MapMan bin: RNA processing > RNA modification > mRNA methylation > N6-methyladenosine methylation reading > methylation reader (ECT)
Species: Triticum aestivum
Database: MapMan bin assignment (PLAZA 5.0)
Identifier: 16.5.8.2.1
Parent bin: RNA processing > RNA modification > mRNA methylation > N6-methyladenosine methylation reading

Genes assigned to this bin (36):
LOC123043084, LOC123050981, LOC123061255, LOC123061877, LOC123069923, LOC123070566, LOC123078283, LOC123078977, LOC123084881, LOC123085703, LOC123092302, LOC123093206, LOC123097639, LOC123098474, LOC123105013, LOC123105358, LOC123105359, LOC123105822, LOC123113306, LOC123113623, LOC123113626, LOC123113758, LOC123122818, LOC123123148, LOC123123149,
LOC123152652, LOC123154873, LOC123155695, LOC123164224, LOC123168456, LOC123180059, LOC123180598, LOC123186946, LOC123187765, TraesCS1A03G0256200, TraesCS7B03G0467100
